Protein glycosylation in Mycobacterium aquaticum

Class: Protein modification. Proteins placed by automatic annotation (unreviewed entries).

Other members. Genes: BST13_31720 (A0A1X0A982)
